# Fatty acid biosynthesis - Hyphomicrobium nitrativorans
KEGG pathway hni00061
Organism: Hyphomicrobium nitrativorans (Prokaryotes > Bacteria > Alphaproteobacteria > Hyphomicrobium)
Derived from the reference map by orthology, which does not show that the pathway is active here.
Class: Metabolism > Lipid metabolism

[Fatty acid biosynthesis, elongation (module M00083, complete in this genome)]
Step 1: Acetyl-[acyl-carrier protein] + Malonyl-[acyl-carrier protein] => Acetoacetyl-[acp]. Acetyl-[acyl-carrier protein] + Malonyl-[acyl-carrier protein] <=> Acetoacetyl-[acp] + CO2 + Acyl-carrier protein (R04355, EC 2.3.1.179, 2.3.1.41). Catalysed by 3-oxoacyl-[acyl-carrier-protein] synthase I: W911_00915; 3-oxoacyl-[acyl-carrier-protein] synthase II: W911_04555, W911_07290, W911_07295, W911_07305, W911_07310, W911_11295.
Step 2: Acetoacetyl-[acp] <=> (3R)-3-Hydroxybutanoyl-[acyl-carrier protein]. (3R)-3-Hydroxybutanoyl-[acyl-carrier protein] + NADP+ <=> Acetoacetyl-[acp] + NADPH + H+ (R04533, EC 1.1.1.100). Catalysed by 3-oxoacyl-[acyl-carrier protein] reductase: fabG (W911_05270), W911_07325, W911_11305.
Step 3: (3R)-3-Hydroxybutanoyl-[acyl-carrier protein] <=> But-2-enoyl-[acyl-carrier protein]. (3R)-3-Hydroxybutanoyl-[acyl-carrier protein] <=> But-2-enoyl-[acyl-carrier protein] + H2O (R04428, EC 4.2.1.59). Catalysed by 3-hydroxyacyl-[acyl-carrier protein] dehydratase / trans-2-decenoyl-[acyl-carrier protein] isomerase: W911_00920; 3-hydroxyacyl-[acyl-carrier-protein] dehydratase: W911_07315, W911_13715.
Step 4: But-2-enoyl-[acyl-carrier protein] <=> Butyryl-[acp]. Butyryl-[acp] + NAD+ <=> But-2-enoyl-[acyl-carrier protein] + NADH + H+ (R04429, EC 1.3.1.9). Catalysed by enoyl-[acyl-carrier protein] reductase I: W911_00910, W911_08225. Alternatively: Butyryl-[acp] + NADP+ <=> But-2-enoyl-[acyl-carrier protein] + NADPH + H+ (R04430, EC 1.3.1.10). Catalysed by enoyl-[acyl-carrier protein] reductase I: W911_00910, W911_08225.
Step 5: Butyryl-[acp] + Malonyl-[acyl-carrier protein] => 3-Oxohexanoyl-[acp]. Butyryl-[acp] + Malonyl-[acyl-carrier protein] <=> 3-Oxohexanoyl-[acp] + CO2 + Acyl-carrier protein (R04952, EC 2.3.1.179, 2.3.1.41). Catalysed by 3-oxoacyl-[acyl-carrier-protein] synthase I: W911_00915; 3-oxoacyl-[acyl-carrier-protein] synthase II: W911_04555, W911_07290, W911_07295, W911_07305, W911_07310, W911_11295.
Step 6: 3-Oxohexanoyl-[acp] <=> (3R)-3-Hydroxyhexanoyl-[acyl-carrier protein]. (3R)-3-Hydroxyhexanoyl-[acyl-carrier protein] + NADP+ <=> 3-Oxohexanoyl-[acp] + NADPH + H+ (R04953, EC 1.1.1.100). Catalysed by 3-oxoacyl-[acyl-carrier protein] reductase: fabG, W911_07325, W911_11305.
Step 7: (3R)-3-Hydroxyhexanoyl-[acyl-carrier protein] <=> trans-Hex-2-enoyl-[acp]. (3R)-3-Hydroxyhexanoyl-[acyl-carrier protein] <=> trans-Hex-2-enoyl-[acp] + H2O (R04954, EC 4.2.1.59). Catalysed by 3-hydroxyacyl-[acyl-carrier protein] dehydratase / trans-2-decenoyl-[acyl-carrier protein] isomerase: W911_00920; 3-hydroxyacyl-[acyl-carrier-protein] dehydratase: W911_07315, W911_13715.
Step 8: trans-Hex-2-enoyl-[acp] <=> Hexanoyl-[acp]. Hexanoyl-[acp] + NAD+ <=> trans-Hex-2-enoyl-[acp] + NADH + H+ (R04955, EC 1.3.1.9). Catalysed by enoyl-[acyl-carrier protein] reductase I: W911_00910, W911_08225. Alternatively: Hexanoyl-[acp] + NADP+ <=> trans-Hex-2-enoyl-[acp] + NADPH + H+ (R04956, EC 1.3.1.10). Catalysed by enoyl-[acyl-carrier protein] reductase I: W911_00910, W911_08225.
Step 9: Hexanoyl-[acp] + Malonyl-[acyl-carrier protein] => 3-Oxooctanoyl-[acp]. Hexanoyl-[acp] + Malonyl-[acyl-carrier protein] <=> 3-Oxooctanoyl-[acp] + CO2 + Acyl-carrier protein (R04957, EC 2.3.1.179, 2.3.1.41). Catalysed by 3-oxoacyl-[acyl-carrier-protein] synthase I: W911_00915; 3-oxoacyl-[acyl-carrier-protein] synthase II: W911_04555, W911_07290, W911_07295, W911_07305, W911_07310, W911_11295.
Step 10: 3-Oxooctanoyl-[acp] <=> (3R)-3-Hydroxyoctanoyl-[acyl-carrier protein]. (3R)-3-Hydroxyoctanoyl-[acyl-carrier protein] + NADP+ <=> 3-Oxooctanoyl-[acp] + NADPH + H+ (R04536, EC 1.1.1.100). Catalysed by 3-oxoacyl-[acyl-carrier protein] reductase: fabG, W911_07325, W911_11305.
Step 11: (3R)-3-Hydroxyoctanoyl-[acyl-carrier protein] <=> trans-Oct-2-enoyl-[acp]. (3R)-3-Hydroxyoctanoyl-[acyl-carrier protein] <=> trans-Oct-2-enoyl-[acp] + H2O (R04537, EC 4.2.1.59). Catalysed by 3-hydroxyacyl-[acyl-carrier protein] dehydratase / trans-2-decenoyl-[acyl-carrier protein] isomerase: W911_00920; 3-hydroxyacyl-[acyl-carrier-protein] dehydratase: W911_07315, W911_13715.
Step 12: trans-Oct-2-enoyl-[acp] <=> Octanoyl-[acp]. Octanoyl-[acp] + NAD+ <=> trans-Oct-2-enoyl-[acp] + NADH + H+ (R04958, EC 1.3.1.9). Catalysed by enoyl-[acyl-carrier protein] reductase I: W911_00910, W911_08225. Alternatively: Octanoyl-[acp] + NADP+ <=> trans-Oct-2-enoyl-[acp] + NADPH + H+ (R04959, EC 1.3.1.10). Catalysed by enoyl-[acyl-carrier protein] reductase I: W911_00910, W911_08225.
Step 13: Octanoyl-[acp] + Malonyl-[acyl-carrier protein] => 3-Oxodecanoyl-[acp]. Octanoyl-[acp] + Malonyl-[acyl-carrier protein] <=> 3-Oxodecanoyl-[acp] + CO2 + Acyl-carrier protein (R04960, EC 2.3.1.179, 2.3.1.41). Catalysed by 3-oxoacyl-[acyl-carrier-protein] synthase I: W911_00915; 3-oxoacyl-[acyl-carrier-protein] synthase II: W911_04555, W911_07290, W911_07295, W911_07305, W911_07310, W911_11295.
Step 14: 3-Oxodecanoyl-[acp] <=> (3R)-3-Hydroxydecanoyl-[acyl-carrier protein]. (3R)-3-Hydroxydecanoyl-[acyl-carrier protein] + NADP+ <=> 3-Oxodecanoyl-[acp] + NADPH (R04534, EC 1.1.1.100). Catalysed by 3-oxoacyl-[acyl-carrier protein] reductase: fabG, W911_07325, W911_11305.
Step 15: (3R)-3-Hydroxydecanoyl-[acyl-carrier protein] <=> trans-Dec-2-enoyl-[acp]. (3R)-3-Hydroxydecanoyl-[acyl-carrier protein] <=> trans-Dec-2-enoyl-[acp] + H2O (R04535, EC 4.2.1.59). Catalysed by 3-hydroxyacyl-[acyl-carrier protein] dehydratase / trans-2-decenoyl-[acyl-carrier protein] isomerase: W911_00920; 3-hydroxyacyl-[acyl-carrier-protein] dehydratase: W911_07315, W911_13715.
Step 16: trans-Dec-2-enoyl-[acp] <=> Decanoyl-[acp]. Decanoyl-[acp] + NAD+ <=> trans-Dec-2-enoyl-[acp] + NADH + H+ (R04961, EC 1.3.1.9). Catalysed by enoyl-[acyl-carrier protein] reductase I: W911_00910, W911_08225. Alternatively: Decanoyl-[acp] + NADP+ <=> trans-Dec-2-enoyl-[acp] + NADPH + H+ (R04962, EC 1.3.1.10). Catalysed by enoyl-[acyl-carrier protein] reductase I: W911_00910, W911_08225.
Step 17: Decanoyl-[acp] + Malonyl-[acyl-carrier protein] => 3-Oxododecanoyl-[acp]. Decanoyl-[acp] + Malonyl-[acyl-carrier protein] <=> 3-Oxododecanoyl-[acp] + CO2 + Acyl-carrier protein (R04963, EC 2.3.1.179, 2.3.1.41). Catalysed by 3-oxoacyl-[acyl-carrier-protein] synthase I: W911_00915; 3-oxoacyl-[acyl-carrier-protein] synthase II: W911_04555, W911_07290, W911_07295, W911_07305, W911_07310, W911_11295.
Step 18: 3-Oxododecanoyl-[acp] <=> (3R)-3-Hydroxydodecanoyl-[acyl-carrier protein]. (3R)-3-Hydroxydodecanoyl-[acyl-carrier protein] + NADP+ <=> 3-Oxododecanoyl-[acp] + NADPH + H+ (R04964, EC 1.1.1.100). Catalysed by 3-oxoacyl-[acyl-carrier protein] reductase: fabG, W911_07325, W911_11305.
Step 19: (3R)-3-Hydroxydodecanoyl-[acyl-carrier protein] <=> trans-Dodec-2-enoyl-[acp]. (3R)-3-Hydroxydodecanoyl-[acyl-carrier protein] <=> trans-Dodec-2-enoyl-[acp] + H2O (R04965, EC 4.2.1.59). Catalysed by 3-hydroxyacyl-[acyl-carrier protein] dehydratase / trans-2-decenoyl-[acyl-carrier protein] isomerase: W911_00920; 3-hydroxyacyl-[acyl-carrier-protein] dehydratase: W911_07315, W911_13715.
Step 20: trans-Dodec-2-enoyl-[acp] <=> Dodecanoyl-[acyl-carrier protein]. Dodecanoyl-[acyl-carrier protein] + NAD+ <=> trans-Dodec-2-enoyl-[acp] + NADH + H+ (R04724, EC 1.3.1.9). Catalysed by enoyl-[acyl-carrier protein] reductase I: W911_00910, W911_08225. Alternatively: Dodecanoyl-[acyl-carrier protein] + NADP+ <=> trans-Dodec-2-enoyl-[acp] + NADPH + H+ (R04725, EC 1.3.1.10). Catalysed by enoyl-[acyl-carrier protein] reductase I: W911_00910, W911_08225.
Step 21: Dodecanoyl-[acyl-carrier protein] + Malonyl-[acyl-carrier protein] => 3-Oxotetradecanoyl-[acp]. Dodecanoyl-[acyl-carrier protein] + Malonyl-[acyl-carrier protein] <=> 3-Oxotetradecanoyl-[acp] + CO2 + Acyl-carrier protein (R04726, EC 2.3.1.179, 2.3.1.41). Catalysed by 3-oxoacyl-[acyl-carrier-protein] synthase I: W911_00915; 3-oxoacyl-[acyl-carrier-protein] synthase II: W911_04555, W911_07290, W911_07295, W911_07305, W911_07310, W911_11295.
Step 22: 3-Oxotetradecanoyl-[acp] <=> (3R)-3-Hydroxytetradecanoyl-[acyl-carrier protein]. (3R)-3-Hydroxytetradecanoyl-[acyl-carrier protein] + NADP+ <=> 3-Oxotetradecanoyl-[acp] + NADPH + H+ (R04566, EC 1.1.1.100). Catalysed by 3-oxoacyl-[acyl-carrier protein] reductase: fabG, W911_07325, W911_11305.
Step 23: (3R)-3-Hydroxytetradecanoyl-[acyl-carrier protein] <=> trans-Tetradec-2-enoyl-[acp]. (3R)-3-Hydroxytetradecanoyl-[acyl-carrier protein] <=> trans-Tetradec-2-enoyl-[acp] + H2O (R04568, EC 4.2.1.59). Catalysed by 3-hydroxyacyl-[acyl-carrier protein] dehydratase / trans-2-decenoyl-[acyl-carrier protein] isomerase: W911_00920; 3-hydroxyacyl-[acyl-carrier-protein] dehydratase: W911_07315, W911_13715.
Step 24: trans-Tetradec-2-enoyl-[acp] <=> Tetradecanoyl-[acp]. Tetradecanoyl-[acp] + NAD+ <=> trans-Tetradec-2-enoyl-[acp] + NADH + H+ (R04966, EC 1.3.1.9). Catalysed by enoyl-[acyl-carrier protein] reductase I: W911_00910, W911_08225. Alternatively: Tetradecanoyl-[acp] + NADP+ <=> trans-Tetradec-2-enoyl-[acp] + NADPH + H+ (R04967, EC 1.3.1.10). Catalysed by enoyl-[acyl-carrier protein] reductase I: W911_00910, W911_08225.
Step 25: Tetradecanoyl-[acp] + Malonyl-[acyl-carrier protein] => 3-Oxohexadecanoyl-[acp]. Tetradecanoyl-[acp] + Malonyl-[acyl-carrier protein] <=> 3-Oxohexadecanoyl-[acp] + CO2 + Acyl-carrier protein (R04968, EC 2.3.1.179, 2.3.1.41). Catalysed by 3-oxoacyl-[acyl-carrier-protein] synthase I: W911_00915; 3-oxoacyl-[acyl-carrier-protein] synthase II: W911_04555, W911_07290, W911_07295, W911_07305, W911_07310, W911_11295.
Step 26: 3-Oxohexadecanoyl-[acp] <=> (3R)-3-Hydroxypalmitoyl-[acyl-carrier protein]. (3R)-3-Hydroxypalmitoyl-[acyl-carrier protein] + NADP+ <=> 3-Oxohexadecanoyl-[acp] + NADPH + H+ (R04543, EC 1.1.1.100). Catalysed by 3-oxoacyl-[acyl-carrier protein] reductase: fabG, W911_07325, W911_11305.
Step 27: (3R)-3-Hydroxypalmitoyl-[acyl-carrier protein] <=> trans-Hexadec-2-enoyl-[acp]. (3R)-3-Hydroxypalmitoyl-[acyl-carrier protein] <=> trans-Hexadec-2-enoyl-[acp] + H2O (R04544, EC 4.2.1.59). Catalysed by 3-hydroxyacyl-[acyl-carrier protein] dehydratase / trans-2-decenoyl-[acyl-carrier protein] isomerase: W911_00920; 3-hydroxyacyl-[acyl-carrier-protein] dehydratase: W911_07315, W911_13715.
Step 28: trans-Hexadec-2-enoyl-[acp] <=> Hexadecanoyl-[acp]. Hexadecanoyl-[acp] + NAD+ <=> trans-Hexadec-2-enoyl-[acp] + NADH + H+ (R04969, EC 1.3.1.9). Catalysed by enoyl-[acyl-carrier protein] reductase I: W911_00910, W911_08225. Alternatively: Hexadecanoyl-[acp] + NADP+ <=> trans-Hexadec-2-enoyl-[acp] + NADPH + H+ (R04970, EC 1.3.1.10). Catalysed by enoyl-[acyl-carrier protein] reductase I: W911_00910, W911_08225.

[Fatty acid biosynthesis, initiation (module M00082, complete in this genome)]
Step 1: Acetyl-CoA <=> Malonyl-CoA. ATP + Acetyl-CoA + HCO3- <=> ADP + Orthophosphate + Malonyl-CoA (R00742, EC 6.4.1.2). Catalysed by acetyl-CoA carboxylase, biotin carboxylase subunit: W911_05245; acetyl-CoA carboxylase carboxyl transferase subunit alpha: W911_00640; acetyl-CoA carboxylase carboxyl transferase subunit beta: W911_17205; acetyl-CoA carboxylase biotin carboxyl carrier protein: W911_05240.
Step 2: Malonyl-CoA => Malonyl-[acyl-carrier protein]. Malonyl-CoA + Acyl-carrier protein <=> CoA + Malonyl-[acyl-carrier protein] (R01626, EC 2.3.1.39). Catalysed by [acyl-carrier-protein] S-malonyltransferase: W911_11310.
Step 3: From the substrate of step 1: Acetyl-CoA => Acetyl-[acyl-carrier protein]. Reaction R01624. No gene is listed for this step.
Step 4: Acetyl-[acyl-carrier protein] + Malonyl-[acyl-carrier protein] => Acetoacetyl-[acp]. Reaction R04355 (W911_00915, W911_04555, W911_07290, W911_07295, W911_07305, W911_07310, W911_11295), as in step 1 of module M00083.
Alternative to steps 3-4: Acetyl-CoA + Malonyl-[acyl-carrier protein] => Acetoacetyl-[acp]. Acetyl-CoA + Malonyl-[acyl-carrier protein] <=> Acetoacetyl-[acp] + CoA + CO2 (R10707, EC 2.3.1.180). Catalysed by 3-oxoacyl-[acyl-carrier-protein] synthase III: W911_00555, W911_16920.

[Further reactions]
Hexadecanoic acid => Palmitoyl-CoA. ATP + Hexadecanoic acid + CoA <=> AMP + Palmitoyl-CoA + Diphosphate (R01280, EC 6.2.1.3). Catalysed by long-chain-fatty-acid---CoA ligase: W911_11545.
Acyl-[acyl-carrier protein] + Malonyl-[acyl-carrier protein] => 3-Oxoacyl-[acyl-carrier protein]. Acyl-[acyl-carrier protein] + Malonyl-[acyl-carrier protein] <=> 3-Oxoacyl-[acyl-carrier protein] + CO2 + Acyl-carrier protein (R02768, EC 2.3.1.179, 2.3.1.41). Catalysed by 3-oxoacyl-[acyl-carrier-protein] synthase I: W911_00915; 3-oxoacyl-[acyl-carrier-protein] synthase II: W911_04555, W911_07290, W911_07295, W911_07305, W911_07310, W911_11295.
3-Oxoacyl-[acyl-carrier protein] <=> (3R)-3-Hydroxyacyl-[acyl-carrier protein]. (3R)-3-Hydroxyacyl-[acyl-carrier protein] + NADP+ <=> 3-Oxoacyl-[acyl-carrier protein] + NADPH + H+ (R02767, EC 1.1.1.100). Catalysed by 3-oxoacyl-[acyl-carrier protein] reductase: fabG, W911_07325, W911_11305.
(3R)-3-Hydroxyacyl-[acyl-carrier protein] <=> trans-2,3-Dehydroacyl-[acyl-carrier protein]. (3R)-3-Hydroxyacyl-[acyl-carrier protein] <=> trans-2,3-Dehydroacyl-[acyl-carrier protein] + H2O (R10208, EC 4.2.1.59). Catalysed by 3-hydroxyacyl-[acyl-carrier protein] dehydratase / trans-2-decenoyl-[acyl-carrier protein] isomerase: W911_00920; 3-hydroxyacyl-[acyl-carrier-protein] dehydratase: W911_07315, W911_13715.
trans-2,3-Dehydroacyl-[acyl-carrier protein] <=> Acyl-[acyl-carrier protein]. Acyl-[acyl-carrier protein] + NAD+ <=> trans-2,3-Dehydroacyl-[acyl-carrier protein] + NADH + H+ (R01403, EC 1.3.1.9). Catalysed by enoyl-[acyl-carrier protein] reductase I: W911_00910, W911_08225.
trans-2,3-Dehydroacyl-[acyl-carrier protein] <=> Acyl-[acyl-carrier protein]. Acyl-[acyl-carrier protein] + NADP+ <=> trans-2,3-Dehydroacyl-[acyl-carrier protein] + NADPH + H+ (R01404, EC 1.3.1.10). Catalysed by enoyl-[acyl-carrier protein] reductase I: W911_00910, W911_08225.
Hexadecanoyl-[acp] + Malonyl-[acyl-carrier protein] => 3-Oxostearoyl-[acp]. Hexadecanoyl-[acp] + Malonyl-[acyl-carrier protein] <=> 3-Oxostearoyl-[acp] + Acyl-carrier protein + CO2 (R07762, EC 2.3.1.179, 2.3.1.41). Catalysed by 3-oxoacyl-[acyl-carrier-protein] synthase I: W911_00915; 3-oxoacyl-[acyl-carrier-protein] synthase II: W911_04555, W911_07290, W911_07295, W911_07305, W911_07310, W911_11295.
3-Oxostearoyl-[acp] <=> (3R)-3-Hydroxyoctadecanoyl-[acyl-carrier protein]. 3-Oxostearoyl-[acp] + NADPH + H+ <=> (3R)-3-Hydroxyoctadecanoyl-[acyl-carrier protein] + NADP+ (R07763, EC 1.1.1.100). Catalysed by 3-oxoacyl-[acyl-carrier protein] reductase: fabG, W911_07325, W911_11305.
(3R)-3-Hydroxyoctadecanoyl-[acyl-carrier protein] <=> (2E)-Octadecenoyl-[acp]. (3R)-3-Hydroxyoctadecanoyl-[acyl-carrier protein] <=> (2E)-Octadecenoyl-[acp] + H2O (R07764, EC 2.3.1.-, 4.2.1.-). Catalysed by 3-hydroxyacyl-[acyl-carrier-protein] dehydratase: W911_07315, W911_13715.
(2E)-Octadecenoyl-[acp] <=> Octadecanoyl-[acyl-carrier protein]. (2E)-Octadecenoyl-[acp] + NADH + H+ <=> Octadecanoyl-[acyl-carrier protein] + NAD+ (R07765, EC 1.3.1.9). Catalysed by enoyl-[acyl-carrier protein] reductase I: W911_00910, W911_08225.
trans-Dec-2-enoyl-[acp] <=> cis-Dec-3-enoyl-[acp] (R07639, EC 5.3.3.14). Catalysed by 3-hydroxyacyl-[acyl-carrier protein] dehydratase / trans-2-decenoyl-[acyl-carrier protein] isomerase: W911_00920.
Long-chain fatty acid => Long-chain acyl-CoA. ATP + Long-chain fatty acid + CoA <=> AMP + Diphosphate + Long-chain acyl-CoA (R00390, EC 6.2.1.3). Catalysed by long-chain-fatty-acid---CoA ligase: W911_11545.

[Other genes on the map]
W911_07335: hypothetical protein [K02078]

[Modules complete in this genome]
beta-Oxidation, acyl-CoA synthesis (M00086)
Fatty acid biosynthesis, initiation (M00082)
Fatty acid biosynthesis, elongation (M00083)
